Bacterial chemotaxis - Salipiger profundus
KEGG pathway tpro02030
Organism: Salipiger profundus (Prokaryotes > Bacteria > Alphaproteobacteria > Salipiger)
Derived from the reference map by orthology, which does not show that the pathway is active here.
Class: Cellular Processes > Cell motility

Chemotaxis is the process by which cells sense chemical gradients in their environment and then move towards more favorable conditions. In chemotaxis, events at the receptors control autophosphorylation of the CheA histidine kinase, and the phosphohistidine is the substrate for the response regulator CheY, which catalyzes the transfer of the phosphoryl group to a conserved aspartate. The resulting CheY-P can interact with the switch mechanism in the motor. This interaction causes a change in behavior, such as in direction or speed of rotation of flagella.

Interactions and regulation (reference wiring, genes placed by orthology)
Key: -> activation, -| inhibition, => induced expression, =| repressed expression, --- binding, -+- dissociation, ..> indirect effect, -/- lost interaction, ... state change.
Ga0080559_TMP848 [cheA] -> Ga0080559_TMP847 [cheY]/Ga0080559_TMP851 [cheY]; Ga0080559_TMP853 [cheB]/Ga0080559_TMP3642 [cheBR] (phosphorylation)
Ga0080559_TMP853 [cheB]/Ga0080559_TMP3642 [cheBR] -> Ga0080559_TMP2480 [mcp] group (Ga0080559_TMP2480 [mcp], Ga0080559_TMP2597 [mcp], Ga0080559_TMP3506 [mcp], Ga0080559_TMP3546 [mcp], Ga0080559_TMP4515 [mcp], Ga0080559_TMP596 [mcp]) (demethylation, inhibition)
Ga0080559_TMP2480 [mcp] group -> the complex of Ga0080559_TMP849 [cheW] + Ga0080559_TMP848 [cheA]
Ga0080559_TMP847 [cheY]/Ga0080559_TMP851 [cheY] ..> the complex of Ga0080559_TMP1726 [fliN] + Ga0080559_TMP1001 [fliM] + Ga0080559_TMP3406 [fliG]
the complex of Ga0080559_TMP1726 [fliN] + Ga0080559_TMP1001 [fliM] + Ga0080559_TMP3406 [fliG] ..> the complex of Ga0080559_TMP1876 [motA] + Ga0080559_TMP1881 [motB]
Ga0080559_TMP854 [cheD] -> Ga0080559_TMP2480 [mcp] group
Ga0080559_TMP850 [cheR]/Ga0080559_TMP3642 [cheBR] -> Ga0080559_TMP2480 [mcp] group (methylation, inhibition)
Ga0080559_TMP1726 [fliN] -| Ga0080559_TMP847 [cheY]/Ga0080559_TMP851 [cheY] (dephosphorylation)
D-Ribose -> Ga0080559_TMP2880 [rbsB] group (Ga0080559_TMP2880 [rbsB], Ga0080559_TMP305 [rbsB], Ga0080559_TMP337 [rbsB], Ga0080559_TMP3741 [rbsB], Ga0080559_TMP4135 [rbsB], Ga0080559_TMP4136 [rbsB], Ga0080559_TMP4157 [rbsB], Ga0080559_TMP5178 [rbsB], Ga0080559_TMP5197 [rbsB])

Genes
Ga0080559_TMP2480: methyl-accepting chemotaxis protein [K03406]
Ga0080559_TMP2597: methyl-accepting chemotaxis protein [K03406]
Ga0080559_TMP3506: methyl-accepting chemotaxis protein [K03406]
Ga0080559_TMP3546: methyl-accepting chemotaxis sensory transducer [K03406]
Ga0080559_TMP4515: methyl-accepting chemotaxis sensory transducer with Pas/Pac sensor [K03406]
Ga0080559_TMP596: methyl-accepting chemotaxis protein [K03406]
Ga0080559_TMP2880: monosaccharide ABC transporter substrate-binding protein, CUT2 family [K10439]
Ga0080559_TMP305: monosaccharide ABC transporter substrate-binding protein, CUT2 family [K10439]
Ga0080559_TMP337: monosaccharide ABC transporter substrate-binding protein, CUT2 family [K10439]
Ga0080559_TMP3741: monosaccharide ABC transporter substrate-binding protein, CUT2 family [K10439]
Ga0080559_TMP4135: monosaccharide ABC transporter substrate-binding protein, CUT2 family [K10439]
Ga0080559_TMP4136: ribose transport system substrate-binding protein [K10439]
Ga0080559_TMP4157: ribose transport system substrate-binding protein [K10439]
Ga0080559_TMP5178: monosaccharide ABC transporter substrate-binding protein, CUT2 family [K10439]
Ga0080559_TMP5197: monosaccharide ABC transporter substrate-binding protein, CUT2 family [K10439]
Ga0080559_TMP848: two-component system, chemotaxis family, sensor kinase CheA [K03407; EC 2.7.13.3]
Ga0080559_TMP849: purine-binding chemotaxis protein CheW [K03408]
Ga0080559_TMP847: response regulator receiver protein [K03413]
Ga0080559_TMP851: response regulator receiver protein [K03413]
Ga0080559_TMP853: CheB methylesterase [K03412; EC 3.1.1.61, 3.5.1.44]
Ga0080559_TMP3642: two-component system, chemotaxis family, CheB/CheR fusion protein [K13924; EC 2.1.1.80, 3.1.1.61]
Ga0080559_TMP854: chemotaxis protein CheD [K03411; EC 3.5.1.44]
Ga0080559_TMP850: chemotaxis protein methyltransferase CheR [K00575; EC 2.1.1.80]
Ga0080559_TMP3406: flagellar motor switch protein FliG [K02410]
Ga0080559_TMP1001: flagellar motor switch protein FliM [K02416]
Ga0080559_TMP1726: flagellar motor switch protein FliN/FliY [K02417]
Ga0080559_TMP1876: chemotaxis protein MotA [K02556]
Ga0080559_TMP1881: chemotaxis protein MotB [K02557]
